Organism: Lwoffella lincolnii. Proteins placed by automatic annotation (unreviewed entries).

Member: thymidylate synthase (EC 2.1.1.45). Genes: thyA (B0682_08740, A0A1T0CB87)
  dUMP + (6R)-5,10-methylene-5,6,7,8-tetrahydrofolate = 7,8-dihydrofolate + dTMP [RHEA:12104]

Pathway: dTTP biosynthesis (pyrimidine metabolism) in Lwoffella lincolnii.
